Organism: Fragaria vesca
Source: MapMan bin assignment (PLAZA 5.0)

Genes assigned to this bin (1):
- FvH4_6g32620

MapMan bin: Cell cycle organisation > organellar DNA replication > genome stability maintenance > RecA-activity effector (RadA)
Identifier: 13.5.8.4
Parent bin: Cell cycle organisation > organellar DNA replication > genome stability maintenance
